16bestgem Dictyota dichotoma MALE: L-isoleucine biosynthesis IV
Organism: Dictyota dichotoma
3 reactions and 7 genes.

1. 2-aceto-2-hydroxy-butyrate synthase (ACETOOHBUTSYN-RXN)
   H+ + pyruvate + 2-oxobutanoate -> (S)-2-aceto-2-hydroxybutanoate + CO2  (cytosol)
   Genes: (D_dichotoma_M_contig628_17181_1) or (D_dichotoma_M_contig2075_6708_1) or (D_dichotoma_M_contig1390_2895_1)

2. L-Isoleucine:2-oxoglutarate aminotransferase (BRANCHED-CHAINAMINOTRANSFERILEU-RXN)
   L-isoleucine + 2-oxoglutarate <-> L-glutamate + (3S)-3-methyl-2-oxopentanoate  (cytosol)
   Genes: (D_dichotoma_M_contig131_2392_1) or (D_dichotoma_M_contig570_16482_1) or (D_dichotoma_M_contig12_1612_1)

3. 2,3-Dihydroxy-3-methylvalerate dehydratase (DIHYDROXYMETVALDEHYDRAT-RXN)
   (R)-2,3-dihydroxy-3-methylpentanoate -> (3S)-3-methyl-2-oxopentanoate + H2O  (cytosol)
   Genes: D_dichotoma_M_contig364_12233_1